# Solute transport > carrier-mediated transport > TOC superfamily > transport protein (NiCoT)

Organism: Trochodendron aralioides
Source: MapMan bin assignment (PLAZA 5.0)

Genes assigned to this bin (3):
- TAR376G0087
- TAR381G0120
- TAR625G0629

Identifier: 24.2.6.3
Parent bin: Solute transport > carrier-mediated transport > TOC superfamily
